Neurotransmitter uptake and metabolism In glial cells

Organism: Xenopus tropicalis
Source: Reactome R-XTR-112313; GO: neurotransmitter uptake (GO:0001504)

Inferred computationally, by protein orthology, from the curated human pathway; names of forms and residue numbers follow that pathway's proteins.

Parent pathway: Transmission across Chemical Synapses
Contains the pathways:
- Astrocytic Glutamate-Glutamine Uptake And Metabolism

Participating genes (sub-pathways included) (4): glul, slc1a2, slc1a3, slc38a1